Tetracycline biosynthesis in Krokinobacter sp. (strain 4H-3-7-5)
Subsystem of Path2Models BMID000000140497, a genome-scale metabolic model of Krokinobacter sp. (strain 4H-3-7-5). It holds 1 reaction and 5 genes.
The model assigns no subsystems; reactions are grouped by the KEGG pathway of their KEGG reaction, so a group may be only a fragment of its pathway. Arrows are two-way because the pipeline did not curate directions.

reaction | equation | compartment | EC | gene rule | PMID
MNXR358_i: Acetyl-CoA:carbon-dioxide ligase (ADP-forming) | H(+) + malonyl-CoA(5-) + ADP + phosphate <-> acetyl-CoA(4-) + ATP + bicarbonate | intracellular | 6.4.1.2 | Krodi_0487 or Krodi_0661 or Krodi_0662 or Krodi_0904 or Krodi_1798 | -

Genes: Krodi_0487, Krodi_0661, Krodi_0662, Krodi_0904, Krodi_1798